Path2Models BMID000000142399: Atrazine degradation
Organism: Azospirillum brasilense Sp245
1 reaction and 3 genes.
The model assigns no subsystems; reactions are grouped by the KEGG pathway of their KEGG reaction, so a group may be only a fragment of its pathway. Arrows are two-way because the pipeline did not curate directions.

1. Urea amidohydrolase, EC 3.5.1.5
   2 H(+) + urea + H2O <=> CO(2) + 2 NH4(+)  (intracellular)
   Genes: AZOBR_110031 or AZOBR_110032 or AZOBR_110033

Genes: AZOBR_110031, AZOBR_110032, AZOBR_110033